matairesinol biosynthesis

Organism: Phyllostachys edulis
Source: MosobambooCyc enzyme list, placed on PMN pathways by enzyme name (computationally predicted pathway/genome database)

Reaction steps:
1. 2 coniferyl alcohol + hydrogen peroxide => 2 coniferyl alcohol radical + 2 H2O (EC 1.11.1.7; RXN-17352)
   no enzyme is linked to this step in the database
2. 4 coniferyl alcohol + dioxygen => 4 coniferyl alcohol radical + 2 H2O (EC 1.10.3.2; RXN-17351)
   no enzyme is linked to this step in the database
3. 2 coniferyl alcohol radical => (+)-pinoresinol (EC 1.10.3.-; RXN-8677)
   no enzyme is linked to this step in the database
   follows step 1
4. H+ + (+)-pinoresinol + NADPH => (+)-lariciresinol + NADP+ (EC 1.23.1.1; RXN-8678)
   enzyme: (+)-pinoresinol reductase, encoded by PH02Gene38360, PH02Gene38361, PH02Gene48046, PH02Gene44430, PH02Gene51021
5. (+)-lariciresinol + NADPH + H+ => (-)-secoisolariciresinol + NADP+ (EC 1.23.1.2; RXN-8679)
   enzyme: (-)-lariciresinol reductase, encoded by PH02Gene38360, PH02Gene38361, PH02Gene51021
6. (-)-secoisolariciresinol + NAD+ => H+ + (3R,4R)-3,4-bis(4-hydroxy-3-methoxybenzyl)tetrahydro-2-furanol + NADH (EC 1.1.1; RXN-8680)
   enzyme: (-)-secoisolariciresinol dehydrogenase, encoded by PH02Gene35692
7. (3R,4R)-3,4-bis(4-hydroxy-3-methoxybenzyl)tetrahydro-2-furanol + NAD+ => H+ + (-)-matairesinol + NADH (EC 1.1.1.-; RXN-8681)
   enzyme: (-)-lactol dehydrogenase, encoded by PH02Gene35692
8. 2 coniferyl alcohol radical => (-)-pinoresinol (RXN-17353)
   no enzyme is linked to this step in the database
   follows step 2, 1
9. (-)-pinoresinol + NADPH + H+ => (-)-lariciresinol + NADP+ (EC 1.23.1.3; RXN-8683)
   enzyme: (+)-pinoresinol reductase, encoded by PH02Gene38360, PH02Gene38361, PH02Gene48046, PH02Gene44430, PH02Gene51021
10. (-)-lariciresinol + NADPH + H+ => (+)-secoisolariciresinol + NADP+ (EC 1.23.1.4; RXN-8684)
   enzyme: (-)-lariciresinol reductase, encoded by PH02Gene38360, PH02Gene38361, PH02Gene51021

Genes (6): PH02Gene38360, PH02Gene38361, PH02Gene48046, PH02Gene44430, PH02Gene51021, PH02Gene35692

Identifier: PWY-5466
Pathway class: Lignan Biosynthesis
Linked pathways: (+)-pinoresinol -> sesamin biosynthesis; coniferyl alcohol -> phenylpropanoid biosynthesis
Evidence in the reference record: computational

Summary (from the reference record of this pathway):
General background: Lignans are a group of dimeric and/or oligomeric plant natural compounds of phenylpropanoid origin. They represent a structurally highly diverse compound class that is characterized by a 8,8'-linkage found in the C6-C3 dimers of coniferyl alcohol or other cinnamoyl alcohols although other interunit linkages (e.g. 8-5', 8-O-4) may also occur. Lignans and lignins are biosynthesized in two major branches which descend from the phenylpropanoid pathway. During the conquest of land this pathway has been substantially advanced with consequences for derivative biosyntheses such as for lignins/lignans, hydrolyzable and condensed tannins and flavonoids. Lignans are widespread among the plant kingdom but have not been found in aquatic plants such as algae indicating their crucial contribution to adaptation and fitness of terrestrial plants [PMID 11423139]. The structural biopolymers lignins and lignans accomplish different tasks in plants, lignins are involved in structural support and lignans have been attributed to protection and defense as their primary physiological functions. Taken together lignins and lignans count for about 30% of carbon in vascular plants. Beside their recognized functions as defense compounds in plants some lignans have attracted the attention of scientists because of their application in medicine and human health. Lignans possess most effective health protective and curative properties and have been employed as antioxidants [PMID 14995053], anti-carcinogenic agents [PMID 10800470] [PMID 16311631] and phytoestrogens [PMID 15377220]. Lignans can be subdivided into several structural subfamilies. The matairesinol pathway is an excellent example for a pathway that not only contains several types of lignans but also gives rise to other lignan subfamilies. (+)-pinoresinol (a furofuran) is sequentially converted to (+)-lariciresinol (a benzylaryltetrahydrofuran), (-)-secoisolariciresinol (a dibenzylbutane) and (-)-matairesinol (a dibenzylbutyrolactone) which is an intermediate in the biosynthetic route towards podophyllotoxin (an aryltetrahydronaphthalene) (compare 6-methoxypodophyllotoxin biosynthesis). About the pathway: Most lignans are optically active which results from the stereo-specific linkage that builds the various dimers. The unique protein that mediates the regio- and stereospecificity of bimolecular phenoxy radical coupling to generate oligomeric lignans and polymeric lignins has been identified and characterized [PMID 8994027]. It could be demonstrated that this protein forms a multigene family in plants [PMID 12359517] which are not limited to the formation of lignans but has been found to be involved in other biosyntheses of various phenolics employing corresponding radicals. The protein named 'dirigent protein' (DP) does not express any catalytic activity and serves only to bind and orientate the coniferyl alcohol-derived free radicals [PMID 10859176] [PMID 16023845]. The first step of the biosynthesis therefore includes two proteins, one enzyme which may be a unspecific oxidase and/or laccase and the dirigent protein mediating the radical-radical coupling with two coniferyl alcohol radical substrates [PMID 12135368] [PMID 14992596]. Two distinct enzyme classes of (+)-pinoresinol/(+)-lariciresinol reductase (PLR) have been identified that catalyze the second step in the matairesinol biosynthesis. Those enzymes are bifunctional and catalyze the enantioselective reduction of (+)-pinoresinol and (+)-lariciresinol towards (-)-secoisolaricinol as discovered in Forsythia [PMID 8910615] - left branch of the pathway- or engenders the formation of the opposite enantiomer (+)-secoisolariciresinol from (-)-pinoresinol and (-)-lariciresinol intermediates as demonstrated in western red cedar [PMID 9872995] - right branch of the pathway. Those enantiospecific enzymes have also been found in different species of the same genus [PMID 15949826]. Another bifunctional enzyme, i.e. (-)-secoisolariciresinol dehydrogenase (SDH) affords the formation of (-)-matairesinol [PMID 2037574] via the stable intermediate (-)-lactol [PMID 11278426]. The reaction mechanism was investigated in detail by means of the crystallized protein and it was shown that a catalytic triad with a strictly conserved tyrosine residue [PMID 15653677] was essential for catalytic activity [PMID 16493463].
